Organism: Triticum dicoccoides
Source: MapMan bin assignment (PLAZA 5.0)

Component MCM2 (2):
- LOC119280118 (DNA replication licensing factor MCM2)
- LOC119344655 (DNA replication licensing factor MCM2-like)

Component MCM3 (2):
- LOC119283817 (DNA replication licensing factor MCM3-like)
- LOC119348684 (DNA replication licensing factor MCM3)

Component MCM4 (2):
TRIDC3AG029290, TRIDC3BG032660

Component MCM5 (2):
TRIDC6AG054000, TRIDC6BG062850

Component MCM6 (2):
- LOC119329741 (DNA replication licensing factor MCM6-like)
- LOC119368963 (DNA replication licensing factor MCM6)

Component MCM7 (2):
- LOC119307815 (DNA replication licensing factor MCM7-like)
- LOC119300058 (DNA replication licensing factor MCM7)

Associated component ETG1 (2):
- LOC119267127 (mini-chromosome maintenance complex-binding protein-like)
- LOC119274960 (mini-chromosome maintenance complex-binding protein-like)

Associated component BICE1 (4):
TRIDC4AG065560, TRIDC7AG004750, TRIDC3BG001210, TRIDC3AG002250

MapMan bin: Cell cycle organisation > DNA replication > preinitiation > MCM replicative DNA helicase complex
Identifier: 13.2.1.2
Parent bin: Cell cycle organisation > DNA replication > preinitiation
Child terms with annotated genes: Cell cycle organisation > DNA replication > preinitiation > MCM replicative DNA helicase complex > component MCM2 (2); Cell cycle organisation > DNA replication > preinitiation > MCM replicative DNA helicase complex > component MCM3 (2); Cell cycle organisation > DNA replication > preinitiation > MCM replicative DNA helicase complex > component MCM4 (2); Cell cycle organisation > DNA replication > preinitiation > MCM replicative DNA helicase complex > component MCM5 (2); Cell cycle organisation > DNA replication > preinitiation > MCM replicative DNA helicase complex > component MCM6 (2); Cell cycle organisation > DNA replication > preinitiation > MCM replicative DNA helicase complex > component MCM7 (2); Cell cycle organisation > DNA replication > preinitiation > MCM replicative DNA helicase complex > associated component ETG1 (2); Cell cycle organisation > DNA replication > preinitiation > MCM replicative DNA helicase complex > associated component BICE1 (4)
